Organism: Erigeron canadensis
Source: MapMan bin assignment (PLAZA 5.0)

Hibernation-promoting factor (1):
ECA232G2160

Biogenesis factor (1):
ECA248G0902

Biogenesis factor (1):
ECA238G1302

Biogenesis factor (2):
ECA233G1277, ECA240G4225

Biogenesis factor (1):
ECA240G1876

Biogenesis factor (1):
ECA234G3975

Biogenesis GTPase (2):
ECA236G3460, ECA246G4623

MapMan bin: Protein biosynthesis > organelle machinery > plastidial ribosome > plastidial ribosome-associated proteins
Identifier: 17.7.2.3
Parent bin: Protein biosynthesis > organelle machinery > plastidial ribosome
Child terms with annotated genes: Protein biosynthesis > organelle machinery > plastidial ribosome > plastidial ribosome-associated proteins > hibernation-promoting factor (PSRP1) (1); Protein biosynthesis > organelle machinery > plastidial ribosome > plastidial ribosome-associated proteins > ribosome biogenesis factor (PAC) (1); Protein biosynthesis > organelle machinery > plastidial ribosome > plastidial ribosome-associated proteins > ribosome biogenesis factor (CRASS) (1); Protein biosynthesis > organelle machinery > plastidial ribosome > plastidial ribosome-associated proteins > ribosome biogenesis factor (RsgA) (2); Protein biosynthesis > organelle machinery > plastidial ribosome > plastidial ribosome-associated proteins > ribosome biogenesis factor (CGL20) (1); Protein biosynthesis > organelle machinery > plastidial ribosome > plastidial ribosome-associated proteins > ribosome biogenesis factor (RBF1) (1); Protein biosynthesis > organelle machinery > plastidial ribosome > plastidial ribosome-associated proteins > ribosome biogenesis GTPase (RgbA) (2)
